Organism: Vitis vinifera
Source: PlantRegMap
Method: promoter scan with the factor's binding motif, no further support

Genes with the motif in their promoter (105):
GSVIVG01000020001, GSVIVG01000800001, GSVIVG01001180001, GSVIVG01001181001, GSVIVG01001533001, GSVIVG01002213001, GSVIVG01003129001, GSVIVG01003206001, GSVIVG01003492001, GSVIVG01003557001, GSVIVG01007429001, GSVIVG01008697001, GSVIVG01008837001, GSVIVG01008906001, GSVIVG01009466001, GSVIVG01009887001, GSVIVG01009889001, GSVIVG01009916001, GSVIVG01010028001, GSVIVG01010050001, GSVIVG01010159001, GSVIVG01011022001, GSVIVG01011907001, GSVIVG01012197001, GSVIVG01012207001,
GSVIVG01013395001, GSVIVG01013408001, GSVIVG01014120001, GSVIVG01014264001, GSVIVG01014701001, GSVIVG01014783001, GSVIVG01015099001, GSVIVG01015415001, GSVIVG01015852001, GSVIVG01015997001, GSVIVG01016094001, GSVIVG01017103001, GSVIVG01017152001, GSVIVG01017304001, GSVIVG01017700001, GSVIVG01017903001, GSVIVG01017904001, GSVIVG01017915001, GSVIVG01018205001, GSVIVG01018262001, GSVIVG01018847001, GSVIVG01018903001, GSVIVG01018986001, GSVIVG01018994001, GSVIVG01019539001,
GSVIVG01019653001, GSVIVG01020154001, GSVIVG01020155001, GSVIVG01020866001, GSVIVG01021107001, GSVIVG01021232001, GSVIVG01021309001, GSVIVG01021374001, GSVIVG01022491001, GSVIVG01022679001, GSVIVG01023621001, GSVIVG01023785001, GSVIVG01024149001, GSVIVG01024176001, GSVIVG01024455001, GSVIVG01024913001, GSVIVG01025088001, GSVIVG01025830001, GSVIVG01025870001, GSVIVG01026548001, GSVIVG01027496001, GSVIVG01027823001, GSVIVG01028135001, GSVIVG01028342001, GSVIVG01028483001,
GSVIVG01028534001, GSVIVG01028704001, GSVIVG01028929001, GSVIVG01028938001, GSVIVG01029220001, GSVIVG01029541001, GSVIVG01029941001, GSVIVG01029976001, GSVIVG01030459001, GSVIVG01031147001, GSVIVG01031151001, GSVIVG01031670001, GSVIVG01032037001, GSVIVG01032401001, GSVIVG01032425001, GSVIVG01033036001, GSVIVG01033855001, GSVIVG01033899001, GSVIVG01034898001, GSVIVG01035488001, GSVIVG01035546001, GSVIVG01035611001, GSVIVG01036142001, GSVIVG01036443001, GSVIVG01036594001,
GSVIVG01036759001, GSVIVG01037111001, GSVIVG01037253001, GSVIVG01037925001, GSVIVG01038267001

Regulon: GSVIVG01019967001 targets
